# Protein biosynthesis > ribosome biogenesis > rRNA biosynthesis > post-transcriptional rRNA modification > methylation > rRNA adenosine dimethylase (PFC)

Organism: Utricularia gibba
Source: MapMan bin assignment (PLAZA 5.0)

Genes assigned to this bin (1):
- unitig_26.g9312

Identifier: 17.1.1.2.1.3
Parent bin: Protein biosynthesis > ribosome biogenesis > rRNA biosynthesis > post-transcriptional rRNA modification > methylation
